Protein biosynthesis > translation elongation > eEF2 mRNA-translocation factor activity > regulatory eEF2 diphthamide-modification
Chlamydomonas reinhardtii, MapMan bin assignment (PLAZA 5.0)

Identifier: 17.5.2.2
Parent bin: Protein biosynthesis > translation elongation > eEF2 mRNA-translocation factor activity
Child terms with annotated genes: Protein biosynthesis > translation elongation > eEF2 mRNA-translocation factor activity > regulatory eEF2 diphthamide-modification > diphthamide biosynthesis protein (DPH1) (1); Protein biosynthesis > translation elongation > eEF2 mRNA-translocation factor activity > regulatory eEF2 diphthamide-modification > diphthamide biosynthesis protein (DPH2) (1); Protein biosynthesis > translation elongation > eEF2 mRNA-translocation factor activity > regulatory eEF2 diphthamide-modification > diphthine methyl ester synthase (DPH5) (1); Protein biosynthesis > translation elongation > eEF2 mRNA-translocation factor activity > regulatory eEF2 diphthamide-modification > diphthamide synthetase (DPH6) (1); Protein biosynthesis > translation elongation > eEF2 mRNA-translocation factor activity > regulatory eEF2 diphthamide-modification > diphthine amidation accessory protein (DPH7) (1)

Protein biosynthesis > translation elongation > eEF2 mRNA-translocation factor activity > regulatory eEF2 diphthamide-modification > diphthamide biosynthesis protein (DPH1) (1):
- CHLRE_09g408500v5 (uncharacterized protein)

Protein biosynthesis > translation elongation > eEF2 mRNA-translocation factor activity > regulatory eEF2 diphthamide-modification > diphthamide biosynthesis protein (DPH2) (1):
CHLRE_08g376150v5

Protein biosynthesis > translation elongation > eEF2 mRNA-translocation factor activity > regulatory eEF2 diphthamide-modification > diphthine methyl ester synthase (DPH5) (1):
- CHLRE_05g233300v5 (uncharacterized protein)

Protein biosynthesis > translation elongation > eEF2 mRNA-translocation factor activity > regulatory eEF2 diphthamide-modification > diphthamide synthetase (DPH6) (1):
- CHLRE_01g033091v5 (uncharacterized protein)

Protein biosynthesis > translation elongation > eEF2 mRNA-translocation factor activity > regulatory eEF2 diphthamide-modification > diphthine amidation accessory protein (DPH7) (1):
CHLRE_10g434300v5
